Heme biosynthesis in Roseibacterium elongatum DSM 19469 DFL-43

Genome GCF_000590925.1 (Alphaproteobacteria); 11 of 14 orthologous groups present.

- GlnS, Glutamyl-tRNA synthetase (COG0008; EC 6.1.1.17): ROSELON_RS02375 (WP_025310852.1, 440 aa), ROSELON_RS12365 (WP_025312682.1, 278 aa), ROSELON_RS14660 (WP_025313080.1, 472 aa)
- HemB, Delta-aminolevulinic acid dehydratase (porphobilinogen synthase) (COG0113; EC 4.2.1.24): ROSELON_RS13765 (WP_025312924.1, 332 aa)
- HemC, Porphobilinogen deaminase (COG0181; EC 2.5.1.61): ROSELON_RS02950 (WP_025310957.1, 320 aa)
- HemD, Uroporphyrinogen-III synthase (COG1587; EC 4.2.1.75): ROSELON_RS06470 (WP_025311611.1, 233 aa)
- HemE, Uroporphyrinogen-III decarboxylase (COG0407; EC 4.1.1.37): ROSELON_RS02955 (WP_025310958.1, 343 aa)
- HemF, Coproporphyrinogen III oxidase, oxygen-dependent (COG0408; EC 1.3.3.3): ROSELON_RS02965 (WP_025310960.1, 293 aa)
- HemN, Coproporphyrinogen III oxidase, SAM-dependent (COG0635; EC 1.3.98.3): ROSELON_RS03025 (WP_025310971.1, 451 aa), ROSELON_RS04945 (WP_025311321.1, 386 aa)
- FldA, Protoporphyrinogen IX dehydrogenase (menaquionone) (COG0716; EC 1.3.5.3): ROSELON_RS17190 (WP_025310512.1, 176 aa)
- HemJ, Protoporphyrinogen oxidase HemJ (COG1981; EC 1.3.99.-): ROSELON_RS07635 (WP_025311825.1, 136 aa)
- HemH, Protoheme ferro-lyase (ferrochelatase) (COG0276; EC 4.99.1.1): ROSELON_RS04525 (WP_245605412.1, 351 aa)
- CysG2, Siroheme synthase (precorrin-2 oxidase/ferrochelatase domain) (COG1648; EC 1.3.1.76): ROSELON_RS11865 (WP_025312599.1, 464 aa)
Not found in this genome: HemA (COG0373), HemL (COG0001), HemY (COG1232)
